One subsystem of Lelliottia_amnigena_S18_bc18_testmultiplegenomes (TheMEMOLab/SalmonMicrobialGenomeAtlas_SMGA), a genome-scale metabolic model of Lelliottia amnigena: 19 reactions and 21 genes.
The model file names no subsystems; reactions are grouped by the subsystem or pathway that their identifiers have in BiGG, VMH, KEGG or MetaCyc, so a group may be only a fragment of its pathway.

- H2O + N,N'-diacetylchitobiose => 2 N-Acetyl-D-glucosamine in the cytosol. chitobiose N acetylglucosaminohydrolase (EC 3.2.1.52), encoded by Lelliottia_amnigena_S18_bc18__testmultiplegenomes.RAST.CDS.3371 or Lelliottia_amnigena_S18_bc18__testmultiplegenomes.RAST.CDS.3370 or Lelliottia_amnigena_S18_bc18__testmultiplegenomes.RAST.CDS.4641.
- ATP + N-Acetyl-D-glucosamine => H+ + ADP + N-Acetyl-D-glucosamine 6-phosphate in the cytosol. ATP N acetyl D glucosamine 6 phosphotransferase (EC 2.7.1.59), encoded by Lelliottia_amnigena_S18_bc18__testmultiplegenomes.RAST.CDS.4657.
- H2O + N-Acetyl-D-glucosamine 6-phosphate <=> Acetate + D-Glucosamine 6-phosphate in the cytosol. N Acetyl D glucosamine 6 phosphate amidohydrolase (EC 3.5.1.25), encoded by Lelliottia_amnigena_S18_bc18__testmultiplegenomes.RAST.CDS.4157.
- H2O + D-Glucosamine 6-phosphate => Ammonium + D-Fructose 6-phosphate in the cytosol. D glucosamine 6 phosphate aminohydrolase ketol isomerizing (EC 3.5.99.6), encoded by Lelliottia_amnigena_S18_bc18__testmultiplegenomes.RAST.CDS.4158.
- D-Glucosamine 1-phosphate <=> D-Glucosamine 6-phosphate in the cytosol. D Glucosamine 1 phosphate 1 6 phosphomutase (EC 5.4.2.10), encoded by Lelliottia_amnigena_S18_bc18__testmultiplegenomes.RAST.CDS.2204.
- N-Acetyl-D-glucosamine 6-phosphate <=> N-Acetyl-D-mannosamine 6-phosphate in the cytosol. N Acetyl D glucosamine 6 phosphate 2 epimerase (EC 5.1.3.9), encoded by Lelliottia_amnigena_S18_bc18__testmultiplegenomes.RAST.CDS.1774.
- H2O + N-acetylmuramate 6-phosphate <=> H+ + D-Lactate + N-Acetyl-D-glucosamine 6-phosphate in the cytosol. N acetylmuramate 6 phosphate hydro lyase N acetyl D glucosamine 6 phosphate forming (EC 4.2.1.126), encoded by Lelliottia_amnigena_S18_bc18__testmultiplegenomes.RAST.CDS.1499.
- N-Acetylneuraminate <=> Pyruvate + N-Acetyl-D-mannosamine in the cytosol. N Acetylneuraminate pyruvate lyase N acetyl D mannosamine forming (EC 2.7.1.59, 4.1.3.3, 4.2.1.66), encoded by Lelliottia_amnigena_S18_bc18__testmultiplegenomes.RAST.CDS.2261.
- ATP + N-Acetyl-D-mannosamine => H+ + ADP + N-Acetyl-D-mannosamine 6-phosphate in the cytosol. ATP N acyl D mannosamine 6 phosphotransferase (EC 2.7.1.60), encoded by Lelliottia_amnigena_S18_bc18__testmultiplegenomes.RAST.CDS.2259.
- Nicotinamide adenine dinucleotide phosphate + UDP-N-acetylmuramate <=> H+ + Nicotinamide adenine dinucleotide phosphate - reduced + UDP-N-acetyl-3-O-(1-carboxyvinyl)-D-glucosamine in the cytosol. UDP N acetylmuramate NADP plus oxidoreductase (EC 1.1.1.158, 1.3.1.98), encoded by Lelliottia_amnigena_S18_bc18__testmultiplegenomes.RAST.CDS.2595.
- Acetyl-CoA + D-Glucosamine 1-phosphate => H+ + Coenzyme A + N-Acetyl-D-glucosamine 1-phosphate in the cytosol. Acetyl CoA D glucosamine 1 phosphate N acetyltransferase (EC 2.3.1.157), encoded by Lelliottia_amnigena_S18_bc18__testmultiplegenomes.RAST.CDS.2827 and Lelliottia_amnigena_S18_bc18__testmultiplegenomes.RAST.CDS.2827.
- UTP + N-Acetyl-D-glucosamine 1-phosphate => Diphosphate + UDP-N-acetyl-D-glucosamine in the cytosol. UTP N acetyl alpha D glucosamine 1 phosphate uridylyltransferase (EC 2.7.7.23), encoded by Lelliottia_amnigena_S18_bc18__testmultiplegenomes.RAST.CDS.2827 and Lelliottia_amnigena_S18_bc18__testmultiplegenomes.RAST.CDS.2827.
- H2O + UDP-N-acetyl-D-glucosamine => UDP + N-Acetyl-D-mannosamine in the cytosol. UDP N acetyl D glucosamine 2 epimerase (EC 3.2.1.183, 5.1.3.14), encoded by Lelliottia_amnigena_S18_bc18__testmultiplegenomes.RAST.CDS.2658.
- UDP-N-acetyl-D-glucosamine <=> UDP-N-acetyl-D-mannosamine in the cytosol. UDP N acetyl D glucosamine 2 epimerase (EC 5.1.3.14), encoded by Lelliottia_amnigena_S18_bc18__testmultiplegenomes.RAST.CDS.2658.
- H2O + 2 Nicotinamide adenine dinucleotide + UDP-N-acetyl-D-mannosamine <=> 3 H+ + 2 Nicotinamide adenine dinucleotide - reduced + UDP-N-acetyl-D-mannosaminouronate in the cytosol. UDP N acetyl D mannosamine NAD plus 1 oxidoreductase (EC 1.1.1.-, 1.1.1.336), encoded by Lelliottia_amnigena_S18_bc18__testmultiplegenomes.RAST.CDS.2657.
- Phosphoenolpyruvate + UDP-N-acetyl-D-glucosamine => Phosphate + UDP-N-acetyl-3-O-(1-carboxyvinyl)-D-glucosamine in the cytosol. Phosphoenolpyruvate UDP N acetyl D glucosamine 1 carboxyvinyl transferase (EC 2.5.1.7), encoded by Lelliottia_amnigena_S18_bc18__testmultiplegenomes.RAST.CDS.2219.
- Nicotinamide adenine dinucleotide + UDP-D-glucuronate => CO2 + Nicotinamide adenine dinucleotide - reduced + udp4kp in the cytosol. R07658 (EC 1.1.1.305), encoded by Lelliottia_amnigena_S18_bc18__testmultiplegenomes.RAST.CDS.136 or Lelliottia_amnigena_S18_bc18__testmultiplegenomes.RAST.CDS.138 or Lelliottia_amnigena_S18_bc18__testmultiplegenomes.RAST.CDS.137.
- L-Glutamate + udp4kp <=> 2-Oxoglutarate + udpadolarab in the cytosol. R07659 (EC 2.6.1.87, 2.6.1.92), encoded by Lelliottia_amnigena_S18_bc18__testmultiplegenomes.RAST.CDS.141 or Lelliottia_amnigena_S18_bc18__testmultiplegenomes.RAST.CDS.140.
- 10-Formyltetrahydrofolate + udpadolarab <=> H+ + 5,6,7,8-Tetrahydrofolate + u5dpb in the cytosol. R07660 (EC 2.1.2.13), encoded by Lelliottia_amnigena_S18_bc18__testmultiplegenomes.RAST.CDS.137 or Lelliottia_amnigena_S18_bc18__testmultiplegenomes.RAST.CDS.136 or Lelliottia_amnigena_S18_bc18__testmultiplegenomes.RAST.CDS.138.

Genes: Lelliottia_amnigena_S18_bc18__testmultiplegenomes.RAST.CDS.3371, Lelliottia_amnigena_S18_bc18__testmultiplegenomes.RAST.CDS.3370, Lelliottia_amnigena_S18_bc18__testmultiplegenomes.RAST.CDS.4641, Lelliottia_amnigena_S18_bc18__testmultiplegenomes.RAST.CDS.2658, Lelliottia_amnigena_S18_bc18__testmultiplegenomes.RAST.CDS.2827, Lelliottia_amnigena_S18_bc18__testmultiplegenomes.RAST.CDS.2219, Lelliottia_amnigena_S18_bc18__testmultiplegenomes.RAST.CDS.4158, Lelliottia_amnigena_S18_bc18__testmultiplegenomes.RAST.CDS.4657, Lelliottia_amnigena_S18_bc18__testmultiplegenomes.RAST.CDS.2261, Lelliottia_amnigena_S18_bc18__testmultiplegenomes.RAST.CDS.4157, Lelliottia_amnigena_S18_bc18__testmultiplegenomes.RAST.CDS.2204, Lelliottia_amnigena_S18_bc18__testmultiplegenomes.RAST.CDS.1774, Lelliottia_amnigena_S18_bc18__testmultiplegenomes.RAST.CDS.2259, Lelliottia_amnigena_S18_bc18__testmultiplegenomes.RAST.CDS.2595, Lelliottia_amnigena_S18_bc18__testmultiplegenomes.RAST.CDS.2657, Lelliottia_amnigena_S18_bc18__testmultiplegenomes.RAST.CDS.136, Lelliottia_amnigena_S18_bc18__testmultiplegenomes.RAST.CDS.138, Lelliottia_amnigena_S18_bc18__testmultiplegenomes.RAST.CDS.137, Lelliottia_amnigena_S18_bc18__testmultiplegenomes.RAST.CDS.141, Lelliottia_amnigena_S18_bc18__testmultiplegenomes.RAST.CDS.140, Lelliottia_amnigena_S18_bc18__testmultiplegenomes.RAST.CDS.1499

Subsystem: Amino sugar and nucleotide sugar metabolism